XMP biosynthesis via de novo pathway in Geosporobacter ferrireducens

Class: Purine metabolism. Proteins placed by automatic annotation (unreviewed entries).

Sub-pathway: XMP from IMP
Step 1 of 1: IMP dehydrogenase (EC 1.1.1.205). Genes: guaB (Gferi_10210, A0A1D8GGA8)
  IMP + NAD(+) + H2O = XMP + NADH + H(+) [RHEA:11708]
